Target: DNAAF10
Organism: Homo sapiens
Evidence: text mining, prediction, high-throughput screens or automatic expansion of pathway diagrams; not curated as such by hand
Identifier: Q96MX6
Protein name: Dynein axonemal assembly factor 10

Text-mined or predicted regulation:
- Transcription factors without a cited paper, each regulates transcription of DNAAF10: CTCF, STAT1 [PAZAR, DoRothEA confidence D]; MAX [ENCODE-proximal]